# External stimuli response > symbiont > arbuscule branching > GRAS transcription factor (RAM1)

Organism: Sorghum bicolor
Source: MapMan bin assignment (PLAZA 5.0)

Genes assigned to this bin (1):
- LOC8083105 (DELLA protein GAI)

Identifier: 26.10.2.1
Parent bin: External stimuli response > symbiont > arbuscule branching
